A KEGG organism pathway
Organism: Caulobacter mirabilis (Prokaryotes > Bacteria > Alphaproteobacteria > Caulobacter)
Derived from the reference map by orthology, which does not show that the pathway is active here.

## Reaction sequence 1
Step 1: L-Glutamate => N-Acetyl-L-glutamate. Acetyl-CoA + L-Glutamate <=> CoA + N-Acetyl-L-glutamate (R00259, EC 2.3.1.1). Catalysed by glutamate N-acetyltransferase / amino-acid N-acetyltransferase: CSW64_03940; N-acetylglutamate synthase: CSW64_07230.
Step 2: N-Acetyl-L-glutamate => N-Acetyl-L-glutamate 5-phosphate. ATP + N-Acetyl-L-glutamate <=> ADP + N-Acetyl-L-glutamate 5-phosphate (R02649, EC 2.7.2.8). Catalysed by acetylglutamate kinase: argB (CSW64_19315).
Step 3: N-Acetyl-L-glutamate 5-phosphate => N-Acetyl-L-glutamate 5-semialdehyde. N-Acetyl-L-glutamate 5-semialdehyde + Orthophosphate + NADP+ <=> N-Acetyl-L-glutamate 5-phosphate + NADPH + H+ (R03443, EC 1.2.1.38). Catalysed by N-acetyl-gamma-glutamyl-phosphate reductase: argC (CSW64_10415).
Step 4: N-Acetyl-L-glutamate 5-semialdehyde => N-Acetylornithine. N-Acetylornithine + 2-Oxoglutarate <=> N-Acetyl-L-glutamate 5-semialdehyde + L-Glutamate (R02283, EC 2.6.1.11). Catalysed by acetylornithine/N-succinyldiaminopimelate aminotransferase: CSW64_16810.
Step 5: N-Acetylornithine => L-Ornithine. N-Acetylornithine + H2O <=> Acetate + L-Ornithine (R00669, EC 3.5.1.16). Catalysed by acetylornithine deacetylase: argE (CSW64_21615). Alternatively: N-Acetylornithine + L-Glutamate <=> L-Ornithine + N-Acetyl-L-glutamate (R02282, EC 2.3.1.35). Catalysed by glutamate N-acetyltransferase / amino-acid N-acetyltransferase: CSW64_03940.

## Reaction sequence 2
Step 1: Carbamoyl phosphate + L-Ornithine => L-Citrulline. Carbamoyl phosphate + L-Ornithine <=> Orthophosphate + L-Citrulline (R01398, EC 2.1.3.3). Catalysed by ornithine carbamoyltransferase: argF (CSW64_16805).
Step 2: L-Citrulline + L-Aspartate => N-(L-Arginino)succinate. ATP + L-Citrulline + L-Aspartate <=> AMP + Diphosphate + N-(L-Arginino)succinate (R01954, EC 6.3.4.5). Catalysed by argininosuccinate synthase: CSW64_21030.
Step 3: N-(L-Arginino)succinate => L-Arginine + Fumarate. N-(L-Arginino)succinate <=> Fumarate + L-Arginine (R01086, EC 4.3.2.1). Catalysed by argininosuccinate lyase: argH (CSW64_07215).

## Reaction sequence 3 (genes listed for only part of it)
Step 1: Ammonia => L-Glutamine. ATP + L-Glutamate + Ammonia <=> ADP + Orthophosphate + L-Glutamine (R00253, EC 6.3.1.2). Catalysed by glutamine synthetase: glnA (CSW64_12335).
Step 2: L-Glutamine => Carbamoyl phosphate. 2 ATP + L-Glutamine + HCO3- + H2O <=> 2 ADP + Orthophosphate + L-Glutamate + Carbamoyl phosphate (R00575, EC 6.3.5.5). Catalysed by carbamoyl-phosphate synthase large subunit: CSW64_03650; carbamoyl-phosphate synthase small subunit: CSW64_03665.
Step 3: Carbamoyl phosphate => L-Citrulline. Reaction R01398 (argF), as in step 1 of reaction sequence 2.
Step 4: L-Citrulline => N-(L-Arginino)succinate. Reaction R01954 (CSW64_21030), as in step 2 of reaction sequence 2.
Step 5: N-(L-Arginino)succinate => L-Arginine. Reaction R01086 (argH), as in step 3 of reaction sequence 2.
Step 6: L-Arginine => CO2 + Ammonia. Reaction R13308. No gene is listed for this step.

## Further reactions
N-Acetyl-L-citrulline => L-Citrulline. N-Acetyl-L-citrulline + H2O <=> Acetate + L-Citrulline (R09107, EC 3.5.1.16). Catalysed by acetylornithine deacetylase: argE.
L-Glutamate <=> Ammonia. L-Glutamate + NAD+ + H2O <=> 2-Oxoglutarate + Ammonia + NADH + H+ (R00243, EC 1.4.1.2). Catalysed by glutamate dehydrogenase: CSW64_20950.
L-Glutamine => Ammonia. L-Glutamine + H2O <=> L-Glutamate + Ammonia (R00256, EC 3.5.1.2, 6.3.5.5). Catalysed by glutaminase: CSW64_17365; carbamoyl-phosphate synthase large subunit: CSW64_03650; carbamoyl-phosphate synthase small subunit: CSW64_03665; phosphoribosylformylglycinamidine synthase subunit PurQ / glutaminase: CSW64_06275.
2-Oxoglutarate => L-Glutamate. L-Aspartate + 2-Oxoglutarate <=> Oxaloacetate + L-Glutamate (R00355, EC 2.6.1.1). Catalysed by aspartate aminotransferase: CSW64_15820.

## Compounds on the reference map, across all species
CO2; Ammonia; L-Glutamate; 2-Oxoglutarate; L-Aspartate; L-Arginine; L-Glutamine; L-Ornithine; Urea; Fumarate; Carbamoyl phosphate; L-Citrulline; N-Acetylornithine; N-Acetyl-L-glutamate; Urea-1-carboxylate; N-Acetyl-L-glutamate 5-semialdehyde; N-(L-Arginino)succinate; N-Acetyl-L-glutamate 5-phosphate; N-Acetyl-L-citrulline; LysW-L-glutamate; LysW-L-glutamyl 5-phosphate; LysW-L-glutamate 5-semialdehyde; LysW-L-ornithine

Name of this pathway: Arginine biosynthesis - Caulobacter mirabilis
KEGG pathway cmb00220
Class: Metabolism > Amino acid metabolism

## Modules complete in this genome
Ornithine biosynthesis, glutamate => ornithine (M00028)
Arginine biosynthesis, ornithine => arginine (M00844)

## Related pathways
Citrate cycle (TCA cycle); Pyrimidine metabolism; Alanine, aspartate and glutamate metabolism; Arginine and proline metabolism; D-Amino acid metabolism; Nitrogen metabolism
